2804917.10 (emmamglass/ProbioticsAndWomensHealth): Nitrogen metabolism
Organism: Corynebacterium pseudokroppenstedtii
5 reactions and 8 genes.
The model file names no subsystems; reactions are grouped by the subsystem or pathway that their identifiers have in BiGG, VMH, KEGG or MetaCyc, so a group may be only a fragment of its pathway.
Gene identifiers with a prefix, such as ckp:ckrop_0990, appear to be sequence matches in KEGG and can belong to other species.

1. ATP:carbamate phosphotransferase (rxn01016_c), EC 2.7.2.2
   Carbamate + ATP <-> ADP + Carbamoylphosphate  (cytosol)
   Genes: haxi:HAALTHF_04080n or ckp:ckrop_0990 or ckp:ckrop_0991

2. reduced ferredoxin:dinitrogen oxidoreductase (ATP-hydrolysing) (rxn06874_c), EC 1.18.6.1
   N2 + 8 Reducedferredoxin + 16 H2O + 16 ATP <-> 8 Oxidizedferredoxin + H2 + 16 ADP + 16 Phosphate + 2 NH3 + 6 H+  (cytosol)
   Genes: hhc:M911_07925 or dku:Desku_2205

3. ethylnitronate:oxygen 2-oxidoreductase (nitrite-forming) (rxn14250_c), EC 1.13.12.16
   Ethylnitronate + O2 + H+ + FMNH2 <-> Nitrite + H2O + FMN + Acetaldehyde  (cytosol)
   Genes: ckp:ckrop_0539 or cdb:CDBH8_1365

4. Nitrite Reductase (No-Forming) (rxn35316_c), EC 1.7.2.1
   H+ + Nitrite + Cytochrome c2+ <-> NO + H2O + Cytochrome c3+  (cytosol)
   Genes: ckp:ckrop_0107

5. Nitric-Oxide:Oxidized Azurin Oxidoreductase (rxn05890_c), EC 1.7.2.1
   Oxidized azurin + H2O + NO <-> Reduced azurin + H+ + Nitrite  (cytosol)
   Genes: ckp:ckrop_0107